AGORA2 Parasutterella excrementihominis YIT 11859, a genome-scale metabolic model of Parasutterella excrementihominis YIT 11859: subsystems with one or two reactions
Reactions are grouped by the subsystem they have in other AGORA2 strains.

Aminobenzoate degradation
- 4-hydroxybenzoate + H+ <=> CO2 + Phenol in the cytoplasm. 4 hydroxybenzoate carboxy lyase phenol forming, encoded by g.3277.peg.1719.
- 4-nitrophenyl phosphate(2-) + H2O => H+ + phosphate + 4-Hydroxynitrobenzene, p-Nitrophenol in the cytoplasm. 4-Nitrophenyl phosphate phosphohydrolase (EC 3.1.3.1, 3.1.3.2, 3.1.3.41), encoded by g.3277.peg.1215.

Beta-alanine metabolism
- 4-Aminobutanal + H2O + NAD+ => 4-Aminobutanoate + 2 H+ + NADH in the cytoplasm. Aminobutyraldehyde Dehydrogenase (EC 1.2.1.-, 1.2.1.19, 1.2.1.3), encoded by g.3277.peg.1882.
- L-aspartate + H+ => beta-alanine + CO2 in the cytoplasm. Aspartate 1-Decarboxylase (EC 4.1.1.11, 4.1.1.15), encoded by 762966.3.1613.peg.

Fatty acid oxidation
- acyl carrier protein + Acetyl-CoA <=> Acetyl-ACP + CoA in the cytoplasm. Acetyl Coenzyme A Acp Transacylase (EC 2.3.1.38), encoded by g.3277.peg.1752 and g.3277.peg.1793.
- acyl carrier protein + Malonyl-CoA <=> CoA + Malonyl-[acyl-carrier protein] in the cytoplasm. Malonyl Coenzyme A-Acp Transacylase (EC 2.3.1.85), encoded by g.3277.peg.1833.

Benzoate degradation
- 2-Carboxy-2,5-dihydro-5-oxofuran-2-acetate + H+ => 5-Oxo-4,5-dihydrofuran-2-acetate + CO2 in the cytoplasm. 4-carboxymuconolactone decarboxylase (EC 4.1.1.44), encoded by g.3277.peg.978.
- 5-Oxo-4,5-dihydrofuran-2-acetate + H2O => 3-Oxoadipate + H+ in the cytoplasm. 3-oxoadipate enol-lactone hydrolase (EC 3.1.1.24), encoded by g.3277.peg.1749.

Fructose and mannose metabolism
- D-Fructose 1-phosphate <=> Dihydroxyacetone phosphate + D-Glyceraldehyde in the cytoplasm. D-Fructose 1-Phosphate D-Glyceraldehyde-3-Phosphate-Lyase (EC 4.1.2.13), encoded by g.3277.peg.2534.
- D-glucose <=> D-Fructose in the cytoplasm. xylose isomerase (EC 5.3.1.5), encoded by g.3277.peg.919.

Drug metabolism
- 5-Fluorocytosine + H2O + H+ => 5-Fluorouracil + Ammonium in the cytoplasm. Cytosine Deaminase (5-Fluorocytosine), encoded by 762966.3.2267.peg.

Nucleotide sugar metabolism
- dTTP + D-Glucose 1-phosphate + H+ => dTDP-glucose(2-) + Diphosphate in the cytoplasm. Glucose-1-Phosphate Thymidylyltransferase (EC 2.7.7.24), encoded by g.3277.peg.1346.
- dTDP-glucose(2-) => dTDP-4-dehydro-6-deoxy-alpha-D-glucose(2-) + H2O in the cytoplasm. DTDPglucose 4, 6-Dehydratase (EC 4.2.1.46), encoded by g.3277.peg.1408.

Ascorbate and aldarate metabolism
- D-Galactarate => 5-Dehydro-4-deoxy-D-glucarate + H2O in the cytoplasm. galactarate dehydratase (EC 4.2.1.42), encoded by g.3277.peg.1408.

tRNA Charging
- L-Glutamyl-tRNA(Glu) + H+ + NADPH => L-Glutamate 1-semialdehyde + NADP+ + tRNA (Glu) in the cytoplasm. glutamyl-tRNA reductase (EC 1.2.1.70), encoded by g.3277.peg.1887.
- ATP + L-glutamate + tRNA (Glu) => AMP + L-Glutamyl-tRNA(Glu) + Diphosphate in the cytoplasm. Glutamyl-tRNA synthetase (EC 6.1.1.17), encoded by g.3277.peg.1635.

Tetrahydrobiopterin metabolism
- GTP + H2O => 7,8-dihydroneopterin 3-triphosphate(4-) + Formate + H+ in the cytoplasm. GTP Cyclohydrolase I (EC 3.5.4.16), encoded by 762966.3.2466_2.peg.

Miscellaneous
- CO2 + H2O <=> H+ + Bicarbonate in the cytoplasm. Carboxylic Acid Dissociation (EC 4.2.1.1), encoded by g.3277.peg.624.

Oxidative phosphorylation
- H2O + Diphosphate => H+ + 2 phosphate in the cytoplasm. Inorganic Diphosphatase (EC 3.6.1.1), encoded by g.3277.peg.1347.

Others
- NADP+ + Protein dithiol <=> H+ + NADPH + Protein disulfide in the cytoplasm. NADPH protein-disulfide oxidoreductase, encoded by g.3277.peg.1968.

Vitamin A metabolism
- NAD+ + All-trans-Retinol <=> H+ + NADH + All-trans-Retinal in the cytoplasm. Retinol Dehydrogenase (All-Trans) (EC 1.1.1.1, 1.1.1.105), encoded by g.3277.peg.2377.

ROS detoxification
- 2 H+ + 2 superoxide => Hydrogen peroxide + O2 in the cytoplasm. Superoxide Dismutase (EC 1.15.1.1), encoded by g.3277.peg.1450.
- Hydrogen peroxide + Reduced thioredoxin => 2 H2O + Oxidized thioredoxin in the cytoplasm. hydrogen peroxide reductase (thioredoxin) (EC 1.11.1.7), encoded by g.3277.peg.1859 or g.3277.peg.2263.

Unassigned
- ATP + D-glycerate => 3-Phospho-D-glycerate + ADP + H+ in the cytoplasm. ATP:(R)-Glycerate 3-Phosphotransferase Ec:2.7.1.31, encoded by g.3277.peg.1671 or g.3277.peg.2491.

Bile acid synthesis
- NAD+ + 5beta-cholestane-3alpha,7alpha,26-triol <=> H+ + NADH + 3alpha,7alpha-dihydroxy-5beta-cholestan-26-al in the cytoplasm. Alcohol Dehydrogenase Bile Acid Biosynthesis, encoded by g.3277.peg.2377.